ITGA10: predicted functional interactions
Reactome functional interaction network. Organism: Homo sapiens.

- ITGA10 has a predicted functional interaction (classifier score) with ITGA11 (0.89).